Glycolate biosynthesis in Paraburkholderia ginsengisoli

Class: Organic acid metabolism. Proteins placed by automatic annotation (unreviewed entries).

Sub-pathway: glycolate from 2-phosphoglycolate
Step 1 of 1: phosphoglycolate phosphatase (EC 3.1.3.18). Genes: I6I06_13925 (A0A7T4N180), gph (I6I06_22675, A0A7T4TA26)
  2-phosphoglycolate + H2O = glycolate + phosphate [RHEA:14369]
